# Cell cycle - Echinops telfairi (small Madagascar hedgehog)
KEGG pathway etf04110
Organism: Echinops telfairi (small Madagascar hedgehog) (Eukaryotes > Animals > Mammals > other Eutheria)
The steps and any description are KEGG's general ones. This genome's genes are matched to them by orthology.
Class: Cellular Processes > Cell growth and death

Mitotic cell cycle progression is accomplished through a reproducible sequence of events, DNA replication (S phase) and mitosis (M phase) separated temporally by gaps known as G1 and G2 phases. Cyclin-dependent kinases (CDKs) are key regulatory enzymes, each consisting of a catalytic CDK subunit and an activating cyclin subunit. CDKs regulate the cell's progression through the phases of the cell cycle by modulating the activity of key substrates. Downstream targets of CDKs include transcription factor E2F and its regulator Rb. Precise activation and inactivation of CDKs at specific points in the cell cycle are required for orderly cell division. Cyclin-CDK inhibitors (CKIs), such as p16Ink4a, p15Ink4b, p27Kip1, and p21Cip1, are involved in the negative regulation of CDK activities, thus providing a pathway through which the cell cycle is negatively regulated. Eukaryotic cells respond to DNA damage by activating signaling pathways that promote cell cycle arrest and DNA repair. In response to DNA damage, the checkpoint kinase ATM phosphorylates and activates Chk2, which in turn directly phosphorylates and activates p53 tumor suppressor protein. p53 and its transcriptional targets play an important role in both G1 and G2 checkpoints. ATR-Chk1-mediated protein degradation of Cdc25A protein phosphatase is also a mechanism conferring intra-S-phase checkpoint activation.

## Interactions and regulation (reference wiring, genes placed by orthology)
Key: -> activation, -| inhibition, => induced expression, =| repressed expression, --- binding, -+- dissociation, ..> indirect effect, -/- lost interaction, ... state change.
GSK3B -| CCND1/CCND2/CCND3 (phosphorylation)
the complex of RBL1 + E2F4 + TFDP1/TFDP2 =| MYC
MYC -| ZBTB17
ZBTB17 => 101653356 [CDKN2B]
101653356 [CDKN2B] -| the complex of CDK4/CDK6 + CCND1/CCND2/CCND3
the complex of CDK4/CDK6 + CCND1/CCND2/CCND3 -| RBL1/RBL2; RB1 (phosphorylation)
RBL1/RBL2 -+- the complex of TFDP1/TFDP2 + E2F4
RB1 -+- the complex of TFDP1/TFDP2 + E2F1/E2F2/E2F3
the complex of TFDP1/TFDP2 + E2F1/E2F2/E2F3 => CCNE2/CCNE1
the complex of SMAD4 + SMAD2/SMAD3 => 101653356 [CDKN2B]; CDKN1A
the complex of SMAD4 + SMAD2/SMAD3 =| MYC
CDKN1A -| the complex of CDK4/CDK6 + CCND1/CCND2/CCND3; the complex of CDK2 + CCNE2/CCNE1; the complex of CDK2 + CCNA1/CCNA2
the complex of CDK2 + CCNE2/CCNE1 -| CDKN1B; RB1 (phosphorylation)
CDKN1B --- the complex of CDK4/CDK6 + CCND1/CCND2/CCND3
CDKN1B -| the complex of CDK2 + CCNA1/CCNA2
the complex of CDK2 + CCNA1/CCNA2 -| CDC6; RB1; E2F1/E2F2/E2F3; FZR1 (phosphorylation)
TGFB1/TGFB2/TGFB3 -> SMAD2/SMAD3 (indirect effect)
the complex of SKP1 group (SKP1, CUL1, RBX1, 101648514 [SKP1], 105978575 [SKP1], 101662489 [RBX1]) + SKP2 -| CDKN1B; CDKN1A (ubiquitination)
123521593 [CDKN2A] -| MDM2
MDM2 -| RB1; TP53/101647784 [TP53]
TP53/101647784 [TP53] => CDKN1A; GADD45B/GADD45G/GADD45A; SFN
GADD45B/GADD45G/GADD45A -> PCNA group (PCNA, 101646339 [PCNA], 105979800 [PCNA], 101642141 [PCNA])
GADD45B/GADD45G/GADD45A -| CCNB1/CCNB2/101659025 [CCNB1]
PCNA group -| the complex of CDK4/CDK6 + CCND1/CCND2/CCND3
SFN -| CCNB1/CCNB2/101659025 [CCNB1]
CREBBP/EP300 -> TP53/101647784 [TP53]
PRKDC -> TP53/101647784 [TP53] (phosphorylation)
ATM/ATR -> TP53/101647784 [TP53]; CHEK1/CHEK2 (phosphorylation)
CHEK1/CHEK2 -> TP53/101647784 [TP53] (phosphorylation)
CHEK1/CHEK2 -| CDC25A; CDC25B/CDC25C (phosphorylation)
CDC25A -> CDK4/CDK6; CDK2; CDK1 (dephosphorylation)
CDC25B/CDC25C -> CDK1 (dephosphorylation)
TTK -> MAD1L1 (phosphorylation)
MAD1L1 -> MAD2L1/MAD2L2
123521593 [CDKN2A] -| the complex of CDK4/CDK6 + CCND1/CCND2/CCND3
CDKN2C -| the complex of CDK4/CDK6 + CCND1/CCND2/CCND3
CDKN2D -| the complex of CDK4/CDK6 + CCND1/CCND2/CCND3
BUB1 --- BUB3
YWHAB group (YWHAB, YWHAQ, YWHAZ, YWHAE, YWHAG, YWHAH, 101652654 [YWHAB_Q_Z]) --- CDC25B/CDC25C
the complex of BUB1B + MAD2L1/MAD2L2 + BUB3 -| ANAPC1 group (ANAPC1, ANAPC2, CDC27, ANAPC4, ANAPC5, CDC16, ANAPC7, CDC23, ANAPC10, ANAPC11, CDC26, ANAPC13, ANAPC15, ANAPC16, 115870563 [APC13], 101652249 [APC13], 101658135 [APC15], 101658016 [APC15], 101646928 [APC15], 101663033 [APC15])
the complex of CDC20 + ANAPC1 group -| PTTG1/101653299 [PTTG] (ubiquitination)
the complex of CDC20 + ANAPC1 group -> the complex of FZR1 + ANAPC1 group (indirect effect)
PTTG1/101653299 [PTTG] -| ESPL1
ESPL1 -| the complex of SMC3 + STAG2/STAG1 + RAD21 + SMC1B/SMC1A
the complex of FZR1 + ANAPC1 group -| PLK1 (ubiquitination)
PLK1 -> CDC25B/CDC25C (phosphorylation)
PLK1 -| PKMYT1 (phosphorylation)
PKMYT1 -| CDK1 (phosphorylation)
the complex of CDK7 + CCNH -> CDK1; CDK2 (phosphorylation)
the complex of CDK1 + CCNA1/CCNA2 phosphorylates RB1
the complex of CDK1 + CCNB1/CCNB2/101659025 [CCNB1] -> PLK1 (phosphorylation)
the complex of SKP1 group + SKP2 -| the complex of CDK2 + CCNE2/CCNE1 (ubiquitination)
ABL1 --- RB1
HDAC2/HDAC1 --- RB1
WEE1/WEE2 -| CDK1 (phosphorylation)
the complex of FBXO5 + ANAPC1 group -| FZR1
CDC14B/CDC14A -> the complex of FZR1 + ANAPC1 group (dephosphorylation)
TP53/101647784 [TP53] =| CDKN1A
CDKN1A -| FBXO5 (indirect effect)

## Genes
CCND1 (101657154): G1/S-specific cyclin-D1 [K04503]
CCND2 (101657079): G1/S-specific cyclin-D2 [K10151]
CCND3 (101639447): G1/S-specific cyclin-D3 [K10152]
CDK4 (101654378): cyclin-dependent kinase 4 [K02089; EC 2.7.11.22]
CDK6 (101645619): cyclin-dependent kinase 6 [K02091; EC 2.7.11.22]
RB1 (101646101): retinoblastoma-associated protein isoform X5 [K06618]
RBL1 (101644403): retinoblastoma-like protein 1 [K04681]
RBL2 (101658150): retinoblastoma-like protein 2 [K16332]
ABL1 (101659985): tyrosine-protein kinase ABL1 isoform X1 [K06619; EC 2.7.10.2]
HDAC2 (101664320): histone deacetylase 2 [K06067; EC 3.5.1.98]
HDAC1 (101664236): histone deacetylase 1 [K06067; EC 3.5.1.98]
E2F1 (101660509): transcription factor E2F1 [K17454]
E2F2 (101661819): transcription factor E2F2 [K09389]
E2F3 (101646404): transcription factor E2F3 [K06620]
E2F4 (101640899): transcription factor E2F4 isoform X3 [K04682]
TFDP1 (101645519): transcription factor Dp-1 [K04683]
TFDP2 (101648398): transcription factor Dp-2 isoform X2 [K09392]
GSK3B (101657537): glycogen synthase kinase-3 beta isoform X1 [K03083; EC 2.7.11.26]
TGFB1 (101650988): transforming growth factor beta-1 proprotein [K13375]
TGFB2 (101639819): transforming growth factor beta-2 proprotein isoform X2 [K13376]
TGFB3 (101642513): transforming growth factor beta-3 proprotein [K13377]
SMAD2 (101642964): mothers against decapentaplegic homolog 2 isoform X1 [K04500]
SMAD3 (105979476): mothers against decapentaplegic homolog 3 [K23605]
SMAD4 (101648760): mothers against decapentaplegic homolog 4 [K04501]
MYC (101649029): myc proto-oncogene protein isoform X3 [K04377]
ZBTB17 (101658794): zinc finger and BTB domain-containing protein 17 isoform X1 [K10500]
123521593: cyclin-dependent kinase 4 inhibitor B-like [K06621]
101653356: cyclin-dependent kinase 4 inhibitor B [K04685]
CDKN2C (101647907): cyclin-dependent kinase 4 inhibitor C [K06622]
CDKN2D (101649259): cyclin-dependent kinase 4 inhibitor D [K06623]
CDKN1B (101641071): cyclin-dependent kinase inhibitor 1B [K06624]
CDKN1A (101660587): cyclin-dependent kinase inhibitor 1 [K06625]
CCNE2 (101651720): G1/S-specific cyclin-E2 [K06626]
CCNE1 (101649401): G1/S-specific cyclin-E1 isoform X1 [K06626]
CDK2 (101642843): cyclin-dependent kinase 2 isoform X2 [K02206; EC 2.7.11.22]
101648514: S-phase kinase-associated protein 1-like [K03094]
105978575: S-phase kinase-associated protein 1 [K03094]
SKP1 (101663453): S-phase kinase-associated protein 1 [K03094]
CUL1 (101648516): cullin-1 isoform X3 [K03347]
101662489: E3 ubiquitin-protein ligase RBX1-like [K03868; EC 2.3.2.32]
RBX1 (101646762): E3 ubiquitin-protein ligase RBX1 [K03868; EC 2.3.2.32]
SKP2 (101646103): S-phase kinase-associated protein 2 [K03875]
CCNA1 (101657266): cyclin-A1 [K06627]
CCNA2 (101642639): cyclin-A2 [K06627]
CDC6 (101650669): cell division control protein 6 homolog [K02213]
CDT1 (101656591): DNA replication factor Cdt1 [K10727]
ORC1 (101660017): origin recognition complex subunit 1 [K02603]
ORC2 (101663287): origin recognition complex subunit 2 [K02604]
ORC3 (101663859): origin recognition complex subunit 3 isoform X1 [K02605]
ORC4 (101641102): origin recognition complex subunit 4 isoform X1 [K02606]
ORC5 (101638056): origin recognition complex subunit 5 [K02607]
ORC6 (101643812): origin recognition complex subunit 6 isoform X1 [K02608]
MCM2 (101640044): DNA replication licensing factor MCM2 [K02540; EC 5.6.2.3]
MCM3 (101643646): DNA replication licensing factor MCM3 [K02541; EC 5.6.2.3]
MCM4 (101661676): DNA replication licensing factor MCM4 [K02212; EC 5.6.2.3]
MCM5 (101661156): DNA replication licensing factor MCM5 [K02209; EC 5.6.2.3]
MCM6 (101659609): DNA replication licensing factor MCM6 [K02542; EC 5.6.2.3]
101655059: DNA replication licensing factor MCM6 [K02542; EC 5.6.2.3]
MCM7 (101642770): DNA replication licensing factor MCM7 isoform X1 [K02210; EC 5.6.2.3]
101658037: LOW QUALITY PROTEIN: cell division control protein 45 homolog [K06628]
CDC45 (101654074): cell division control protein 45 homolog [K06628]
TICRR (101639761): treslin [K26117]
MTBP (101657156): mdm2-binding protein [K26116]
CDC7 (101639811): cell division cycle 7-related protein kinase [K02214; EC 2.7.11.1]
DBF4 (101646248): protein DBF4 homolog A [K06629]
CDK1 (101649161): cyclin-dependent kinase 1 [K02087; EC 2.7.11.22, 2.7.11.23]
101659025: LOW QUALITY PROTEIN: G2/mitotic-specific cyclin-B1-like [K05868]
CCNB1 (101654399): G2/mitotic-specific cyclin-B1 [K05868]
CCNB2 (101641440): G2/mitotic-specific cyclin-B2 [K21770]
CDC25B (101664078): M-phase inducer phosphatase 2 isoform X1 [K05866; EC 3.1.3.48]
CDC25C (101645781): M-phase inducer phosphatase 3 [K05867; EC 3.1.3.48]
YWHAB (101650912): 14-3-3 protein beta/alpha [K16197]
YWHAQ (101641454): 14-3-3 protein theta [K16197]
YWHAZ (101647575): 14-3-3 protein zeta/delta [K16197]
101652654: 14-3-3 protein theta-like [K16197]
YWHAE (101644365): 14-3-3 protein epsilon [K06630]
YWHAG (101655441): 14-3-3 protein gamma [K16198]
YWHAH (101644426): 14-3-3 protein eta [K16198]
PLK1 (101657618): serine/threonine-protein kinase PLK1 [K06631; EC 2.7.11.21]
WEE1 (101650888): wee1-like protein kinase [K06632; EC 2.7.11.1]
WEE2 (101655491): wee1-like protein kinase 2 [K06632; EC 2.7.11.1]
PKMYT1 (101662444): membrane-associated tyrosine- and threonine-specific cdc2-inhibitory kinase [K06633; EC 2.7.11.1]
CCNH (101661927): cyclin-H isoform X1 [K06634]
CDK7 (101663818): cyclin-dependent kinase 7 [K02202; EC 2.7.11.22, 2.7.11.23]
ANAPC1 (101638079): anaphase-promoting complex subunit 1 isoform X3 [K03348]
ANAPC2 (101650083): anaphase-promoting complex subunit 2 [K03349]
CDC27 (101651985): cell division cycle protein 27 homolog isoform X1 [K03350]
ANAPC4 (101652403): anaphase-promoting complex subunit 4 isoform X1 [K03351]
ANAPC5 (101660578): anaphase-promoting complex subunit 5 [K03352]
CDC16 (101646468): cell division cycle protein 16 homolog [K03353]
ANAPC7 (101659639): anaphase-promoting complex subunit 7 isoform X2 [K03354]
CDC23 (101638001): cell division cycle protein 23 homolog [K03355]
ANAPC10 (101664573): anaphase-promoting complex subunit 10 isoform X1 [K03357]
ANAPC11 (101646282): anaphase-promoting complex subunit 11 [K03358]
CDC26 (101641766): anaphase-promoting complex subunit CDC26 isoform X1 [K03359]
115870563: anaphase-promoting complex subunit 13-like [K12456]
ANAPC13 (105979806): anaphase-promoting complex subunit 13 [K12456]
101652249: anaphase-promoting complex subunit 13 [K12456]
ANAPC15 (101656706): anaphase-promoting complex subunit 15 [K25228]
101658135: anaphase-promoting complex subunit 15-like [K25228]
101658016: anaphase-promoting complex subunit 15 [K25228]
101646928: anaphase-promoting complex subunit 15-like [K25228]
101663033: anaphase-promoting complex subunit 15-like [K25228]
ANAPC16 (101638137): anaphase-promoting complex subunit 16 [K25229]
CDC20 (101643999): cell division cycle protein 20 homolog [K03363]
PTTG1 (101640845): securin isoform X2 [K06635]
101653299: securin-like [K06635]
ESPL1 (101651389): separin [K02365; EC 3.4.22.49]
SMC1B (101662953): structural maintenance of chromosomes protein 1B [K06636]
SMC1A (101654853): structural maintenance of chromosomes protein 1A [K06636]
SMC3 (101661285): structural maintenance of chromosomes protein 3 [K06669]
RAD21 (101662498): double-strand-break repair protein rad21 homolog [K06670]
STAG2 (101663244): cohesin subunit SA-2 isoform X1 [K06671]
STAG1 (101646610): cohesin subunit SA-1 [K06671]
ATRX (101645479): transcriptional regulator ATRX [K10779]
DDX11 (101662270): ATP-dependent DNA helicase DDX11 [K11273; EC 5.6.2.7]
NIPBL (101645258): nipped-B-like protein isoform X1 [K06672]
MAU2 (101657407): MAU2 chromatid cohesion factor homolog isoform X1 [K11266]
HDAC8 (101648828): histone deacetylase 8 [K11405; EC 3.5.1.98]
ESCO1 (101642963): N-acetyltransferase ESCO1 isoform X1 [K11268; EC 2.3.1.-]
ESCO2 (101662995): N-acetyltransferase ESCO2 [K11268; EC 2.3.1.-]
PDS5B (101642631): sister chromatid cohesion protein PDS5 homolog B [K11267]
PDS5A (101651051): sister chromatid cohesion protein PDS5 homolog A [K11267]
WAPL (101654114): wings apart-like protein homolog isoform X1 [K25163]
CDCA5 (101657873): sororin [K17390]
AURKB (101661966): aurora kinase B isoform X1 [K11479; EC 2.7.11.1]
SGO1 (101662880): shugoshin 1 [K11580]
101644319: serine/threonine-protein phosphatase 2A catalytic subunit beta isoform-like [K04382; EC 3.1.3.16]
PPP2CB (101644179): serine/threonine-protein phosphatase 2A catalytic subunit beta isoform [K04382; EC 3.1.3.16]
PPP2CA (101657344): serine/threonine-protein phosphatase 2A catalytic subunit alpha isoform [K04382; EC 3.1.3.16]
PPP2R1B (101645417): serine/threonine-protein phosphatase 2A 65 kDa regulatory subunit A beta isoform [K03456]
101647744: LOW QUALITY PROTEIN: serine/threonine-protein phosphatase 2A 65 kDa regulatory subunit A alpha isoform-like [K03456]
PPP2R1A (101663474): serine/threonine-protein phosphatase 2A 65 kDa regulatory subunit A alpha isoform [K03456]
PPP2R5B (101655698): serine/threonine-protein phosphatase 2A 56 kDa regulatory subunit beta isoform [K11584]
PPP2R5D (101642174): serine/threonine-protein phosphatase 2A 56 kDa regulatory subunit delta isoform [K11584]
PPP2R5E (101641890): serine/threonine-protein phosphatase 2A 56 kDa regulatory subunit epsilon isoform isoform X1 [K11584]
PPP2R5C (101639916): serine/threonine-protein phosphatase 2A 56 kDa regulatory subunit gamma isoform isoform X1 [K11584]
PPP2R5A (101657070): serine/threonine-protein phosphatase 2A 56 kDa regulatory subunit alpha isoform [K11584]
NDC80 (101638894): kinetochore protein NDC80 homolog [K11547]
KNL1 (101651815): kinetochore scaffold 1 [K11542]
TTK (101648501): dual specificity protein kinase TTK isoform X1 [K08866; EC 2.7.12.1]
MAD1L1 (101661634): mitotic spindle assembly checkpoint protein MAD1 [K06679]
MAD2L1 (101641075): mitotic spindle assembly checkpoint protein MAD2A [K02537]
MAD2L2 (101662567): mitotic spindle assembly checkpoint protein MAD2B isoform X2 [K13728]
BUB1B (101650270): mitotic checkpoint serine/threonine-protein kinase BUB1 beta isoform X1 [K06637; EC 2.7.11.1]
BUB3 (101655325): mitotic checkpoint protein BUB3 [K02180]
BUB1 (101662353): mitotic checkpoint serine/threonine-protein kinase BUB1 [K02178; EC 2.7.11.1]
TRIP13 (101641578): pachytene checkpoint protein 2 homolog [K22399]
MAD2L1BP (101647652): MAD2L1-binding protein [K26093]
FZR1 (101646522): fizzy-related protein homolog [K03364]
FBXO5 (101663501): F-box only protein 5 [K10292]
CDC14B (101660309): dual specificity protein phosphatase CDC14B [K06639; EC 3.1.3.16, 3.1.3.48]
CDC14A (101652470): dual specificity protein phosphatase CDC14A isoform X1 [K06639; EC 3.1.3.16, 3.1.3.48]
CREBBP (101641939): CREB-binding protein [K04498; EC 2.3.1.48]
EP300 (101647070): histone acetyltransferase p300 isoform X2 [K04498; EC 2.3.1.48]
PRKDC (101661361): DNA-dependent protein kinase catalytic subunit [K06642; EC 2.7.11.1]
ATR (101647559): serine/threonine-protein kinase ATR [K06640; EC 2.7.11.1]
ATM (101649302): serine-protein kinase ATM [K04728; EC 2.7.11.1]
MDM2 (101658440): E3 ubiquitin-protein ligase Mdm2 isoform X1 [K06643; EC 2.3.2.27]
101647784: LOW QUALITY PROTEIN: cellular tumor antigen p53-like [K04451]
TP53 (101656530): cellular tumor antigen p53 [K04451]
GADD45B (101650390): growth arrest and DNA damage-inducible protein GADD45 beta [K04402]
GADD45G (101660000): growth arrest and DNA damage-inducible protein GADD45 gamma [K04402]
GADD45A (101641486): growth arrest and DNA damage-inducible protein GADD45 alpha [K04402]
101646339: LOW QUALITY PROTEIN: proliferating cell nuclear antigen-like [K04802]
105979800: proliferating cell nuclear antigen-like [K04802]
PCNA (101651523): proliferating cell nuclear antigen [K04802]
101642141: proliferating cell nuclear antigen-like [K04802]
SFN (101650855): 14-3-3 protein sigma [K06644]
CHEK1 (101640005): serine/threonine-protein kinase Chk1 [K02216; EC 2.7.11.1]
CHEK2 (101654360): serine/threonine-protein kinase Chk2 [K06641; EC 2.7.11.1]
CDC25A (101640269): M-phase inducer phosphatase 1 isoform X1 [K06645; EC 3.1.3.48]

## Related pathways
DNA replication; MAPK signaling pathway; Ubiquitin mediated proteolysis; Apoptosis
